A KEGG organism pathway
Organism: Novosphingobium aromaticivorans (Prokaryotes > Bacteria > Alphaproteobacteria > Novosphingobium)
Projected from a reference pathway through KEGG orthologs, so not all of it need apply to this organism.

## Reaction sequence 1
Step 1: Phosphatidate => CDP-diacylglycerol. CTP + Phosphatidate <=> Diphosphate + CDP-diacylglycerol (R01799, EC 2.7.7.41). Catalysed by phosphatidate cytidylyltransferase: Saro_1374.
Step 2: CDP-diacylglycerol => Phosphatidylserine. CDP-diacylglycerol + L-Serine <=> CMP + Phosphatidylserine (R01800, EC 2.7.8.8). Catalysed by CDP-diacylglycerol---serine O-phosphatidyltransferase: Saro_1367.
Step 3: Phosphatidylserine => Phosphatidylethanolamine. Phosphatidylserine <=> Phosphatidylethanolamine + CO2 (R02055, EC 4.1.1.65). Catalysed by phosphatidylserine decarboxylase: Saro_1366.

## Further reactions
Phosphatidylcholine => Choline phosphate + 1,2-Diacyl-sn-glycerol. Phosphatidylcholine + H2O <=> 1,2-Diacyl-sn-glycerol + Choline phosphate (R01312, EC 3.1.4.3). Catalysed by phospholipase C: Saro_1552.
sn-Glycerol 3-phosphate <=> Glycerone phosphate. sn-Glycerol 3-phosphate + NAD+ <=> Glycerone phosphate + NADH + H+ (R00842, EC 1.1.1.94). Catalysed by glycerol-3-phosphate dehydrogenase (NAD(P)+): Saro_2784.
1-Acyl-sn-glycerol 3-phosphate => Phosphatidate. Phosphatidate + CoA <=> 1-Acyl-sn-glycerol 3-phosphate + Acyl-CoA (R02241, EC 2.3.1.51). Catalysed by 1-acyl-sn-glycerol-3-phosphate acyltransferase: Saro_0698.
sn-Glycerol 3-phosphate <=> Glycerone phosphate. sn-Glycerol 3-phosphate + NADP+ <=> Glycerone phosphate + NADPH + H+ (R00844, EC 1.1.1.94). Catalysed by glycerol-3-phosphate dehydrogenase (NAD(P)+): Saro_2784.
sn-Glycerol 3-phosphate <=> Glycerone phosphate. sn-Glycerol 3-phosphate + FAD <=> Glycerone phosphate + FADH2 (R00848, EC 1.1.5.3). Catalysed by glycerol-3-phosphate dehydrogenase: Saro_2442, Saro_0085.
sn-Glycerol 3-phosphate => 1-Acyl-sn-glycerol 3-phosphate. Acyl phosphate + sn-Glycerol 3-phosphate <=> 1-Acyl-sn-glycerol 3-phosphate + Orthophosphate (R12241, EC 2.3.1.275). Catalysed by acyl phosphate:glycerol-3-phosphate acyltransferase: Saro_1800.
Phosphatidylethanolamine => Ethanolamine phosphate + 1,2-Diacyl-sn-glycerol. Phosphatidylethanolamine + H2O <=> 1,2-Diacyl-sn-glycerol + Ethanolamine phosphate (R02052, EC 3.1.4.3). Catalysed by phospholipase C: Saro_1552.
CDP-diacylglycerol => Phosphatidylglycerophosphate. CDP-diacylglycerol + sn-Glycerol 3-phosphate <=> CMP + Phosphatidylglycerophosphate (R01801, EC 2.7.8.5). Catalysed by CDP-diacylglycerol---glycerol-3-phosphate 3-phosphatidyltransferase: Saro_1335.
Phosphatidylglycerol => 1,2-Diacyl-sn-glycerol + 1,2-Diacyl-sn-glycerol. Phosphatidylglycerol + H2O <=> 1,2-Diacyl-sn-glycerol + sn-Glycerol 3-phosphate (R02027, EC 3.1.4.3). Catalysed by phospholipase C: Saro_1552.
Phosphatidylglycerol => Cardiolipin. 2 Phosphatidylglycerol <=> Cardiolipin + Glycerol (R07390, EC 2.7.8.-). Catalysed by cardiolipin synthase A/B: Saro_3068.

## Other genes on the map
Saro_1082: lysophospholipase L2 [K01048; EC 3.1.1.5]

Name of this pathway: Glycerophospholipid metabolism - Novosphingobium aromaticivorans
KEGG pathway nar00564
Class: Metabolism > Lipid metabolism

## Modules complete in this genome
Phosphatidylethanolamine (PE) biosynthesis, PA => PS => PE (M00093)
